(R)-mevalonate biosynthesis in Chroicocephalus maculipennis

Class: Metabolic intermediate biosynthesis. Proteins placed by automatic annotation (unreviewed entries).

Sub-pathway: (R)-mevalonate from acetyl-CoA
Step 2 of 3: hydroxymethylglutaryl-CoA synthase (EC 2.3.3.10). Genes: Hmgcs2 (CHRMAC_R00433, A0A7K5N5E0), Hmgcs1 (CHRMAC_R08386, A0A7K5NV04)
  acetoacetyl-CoA + acetyl-CoA + H2O = (3S)-3-hydroxy-3-methylglutaryl-CoA + CoA + H(+) [RHEA:10188]
